superpathway of branched chain amino acid biosynthesis

Organism: Zea mays
Source: CornCyc table of 20230103 (computationally predicted pathway/genome database)

Identifier: BRANCHED-CHAIN-AA-SYN-PWY
Synonyms: superpathway of L-leucine, L-valine, and L-isoleucine biosynthesis
Pathway class: Proteinogenic Amino Acid Biosynthesis
Sub-pathways: L-valine biosynthesis; L-isoleucine biosynthesis I (from threonine); L-leucine biosynthesis
Linked pathways: L-threonine -> L-threonine biosynthesis
Evidence in the reference record: computational

Steps:
[L-valine biosynthesis]
1. H+ + 2 pyruvate => (S)-2-acetolactate + CO2 (EC 2.2.1.6; ACETOLACTSYN-RXN)
   enzyme: acetolactate synthase, encoded by Zm00001eb112480, Zm00001eb180890, Zm00001eb184310, Zm00001eb241810, Zm00001eb246720
2. (S)-2-acetolactate + NADPH + H+ => (2R)-2,3-dihydroxy-3-methylbutanoate + NADP+ (EC 1.1.1.86; ACETOLACTREDUCTOISOM-RXN)
   enzyme: (2R)-2,3-dihydroxy-3-methylbutanoate:NADP+ oxidoreductase (isomerizing), encoded by Zm00001eb154700, Zm00001eb158190, Zm00001eb344300
3. (2R)-2,3-dihydroxy-3-methylbutanoate => 3-methyl-2-oxobutanoate + H2O (EC 4.2.1.9; DIHYDROXYISOVALDEHYDRAT-RXN)
   enzyme: 2,3-dihydroxy-isovalerate dehydratase, encoded by Zm00001eb039310, Zm00001eb175970
4. L-glutamate + 3-methyl-2-oxobutanoate <=> L-valine + 2-oxoglutarate (EC 2.6.1.42; BRANCHED-CHAINAMINOTRANSFERVAL-RXN)
   no enzyme is linked to this step in the database
[L-leucine biosynthesis]
5. acetyl-CoA + 3-methyl-2-oxobutanoate + H2O => (2S)-2-isopropylmalate + coenzyme A + H+ (EC 2.3.3.13; 2-ISOPROPYLMALATESYN-RXN)
   enzyme: 2-isopropylmalate synthase, encoded by Zm00001eb019200, Zm00001eb093160, Zm00001eb121260, Zm00001eb196510, Zm00001eb278820, Zm00001eb405040
6. (2S)-2-isopropylmalate <=> 2-isopropylmaleate + H2O (EC 4.2.1.33; 3-ISOPROPYLMALISOM-RXN)
   enzyme: 3-isopropylmalate dehydratase, encoded by Zm00001eb208610, Zm00001eb208760, Zm00001eb230780, Zm00001eb249330
7. 2-isopropylmaleate + H2O <=> (2R,3S)-3-isopropylmalate (EC 4.2.1.33; RXN-8991)
   enzyme: 3-isopropylmalate dehydratase, encoded by Zm00001eb208610, Zm00001eb208760, Zm00001eb230780, Zm00001eb249330
8. (2R,3S)-3-isopropylmalate + NAD+ => (2S)-2-isopropyl-3-oxosuccinate + NADH + H+ (EC 1.1.1.85; 3-ISOPROPYLMALDEHYDROG-RXN)
   enzyme: 3-isopropylmalate dehydrogenase, encoded by Zm00001eb013280, Zm00001eb076030, Zm00001eb084930, Zm00001eb434270
9. H+ + (2S)-2-isopropyl-3-oxosuccinate => 4-methyl-2-oxopentanoate + CO2 (RXN-7800; spontaneous)
10. L-glutamate + 4-methyl-2-oxopentanoate <=> L-leucine + 2-oxoglutarate (EC 2.6.1.6, 2.6.1.42; BRANCHED-CHAINAMINOTRANSFERLEU-RXN)
   enzyme: leucine transaminase, encoded by Zm00001eb009540, Zm00001eb017520, Zm00001eb022930, Zm00001eb074240, Zm00001eb404340
[L-isoleucine biosynthesis I (from threonine)]
11. L-threonine => (Z)-2-aminobutenoate + H2O (RXN-15122)
   enzyme: enzyme, encoded by Zm00001eb055020, Zm00001eb216240
12. (Z)-2-aminobutenoate => 2-iminobutanoate (RXN-15121; spontaneous)
13. 2-iminobutanoate + H2O => 2-oxobutanoate + ammonium (EC 3.5.99.10; RXN-15123; spontaneous)
   follows step 11
14. H+ + pyruvate + 2-oxobutanoate => (S)-2-aceto-2-hydroxybutanoate + CO2 (EC 2.2.1.6; ACETOOHBUTSYN-RXN)
   no enzyme is linked to this step in the database
   follows step 11
15. H+ + (S)-2-aceto-2-hydroxybutanoate + NADPH => (R)-2,3-dihydroxy-3-methylpentanoate + NADP+ (EC 1.1.1.86; ACETOOHBUTREDUCTOISOM-RXN)
   no enzyme is linked to this step in the database
16. (R)-2,3-dihydroxy-3-methylpentanoate => (3S)-3-methyl-2-oxopentanoate + H2O (EC 4.2.1.9; DIHYDROXYMETVALDEHYDRAT-RXN)
   no enzyme is linked to this step in the database
17. L-glutamate + (3S)-3-methyl-2-oxopentanoate => L-isoleucine + 2-oxoglutarate (EC 2.6.1.42; BRANCHED-CHAINAMINOTRANSFERILEU-RXN)
   no enzyme is linked to this step in the database

Genes (31): Zm00001eb112480, Zm00001eb180890, Zm00001eb184310, Zm00001eb241810, Zm00001eb246720, Zm00001eb154700, Zm00001eb158190, Zm00001eb344300, Zm00001eb039310, Zm00001eb175970, Zm00001eb019200, Zm00001eb093160, Zm00001eb121260, Zm00001eb196510, Zm00001eb278820, Zm00001eb405040, Zm00001eb208610, Zm00001eb208760, Zm00001eb230780, Zm00001eb249330, Zm00001eb013280, Zm00001eb076030, Zm00001eb084930, Zm00001eb434270, Zm00001eb009540, Zm00001eb017520, Zm00001eb022930, Zm00001eb074240, Zm00001eb404340, Zm00001eb055020, Zm00001eb216240
